# Benzoate degradation - Nocardioides seonyuensis
KEGG pathway nsn00362
Organism: Nocardioides seonyuensis (Prokaryotes > Bacteria > Actinomycetota > Nocardioides)
Projected from a reference pathway through KEGG orthologs, so not all of it need apply to this organism.
Only part of this genome's gene assignments is listed here.
Class: Metabolism > Xenobiotics biodegradation and metabolism

## Reactions
  Cyclohexane-1-carboxylate => trans-4-Hydroxycyclohexanecarboxylate. Cyclohexane-1-carboxylate + 2 Reduced ferredoxin + Oxygen + 2 H+ <=> trans-4-Hydroxycyclohexanecarboxylate + 2 Oxidized ferredoxin + H2O (R13327, EC 1.14.15.40). Catalysed by 3-phenylpropionate/trans-cinnamate dioxygenase ferredoxin reductase component: EXE58_00275, EXE58_13690.
  3-Oxoadipyl-CoA => Succinyl-CoA + Acetyl-CoA. Succinyl-CoA + Acetyl-CoA <=> CoA + 3-Oxoadipyl-CoA (R00829, EC 2.3.1.16, 2.3.1.174). Catalysed by acetyl-CoA acyltransferase: EXE58_16885; 3-oxoadipyl-CoA thiolase: pcaF (EXE58_13750).
  3-Hydroxypimeloyl-CoA => 3-Oxopimeloyl-CoA. 3-Hydroxypimeloyl-CoA + NAD+ <=> 3-Oxopimeloyl-CoA + NADH + H+ (R05305, EC 1.1.1.35). Catalysed by 3-hydroxyacyl-CoA dehydrogenase / enoyl-CoA hydratase / 3-hydroxybutyryl-CoA epimerase: EXE58_08930.
  3-Oxopimeloyl-CoA => Glutaryl-CoA. 3-Oxopimeloyl-CoA + CoA <=> Glutaryl-CoA + Acetyl-CoA (R05586, EC 2.3.1.16). Catalysed by acetyl-CoA acyltransferase: EXE58_16885.
  Glutaryl-CoA => Crotonoyl-CoA. Glutaryl-CoA + Electron-transferring flavoprotein <=> Crotonoyl-CoA + Reduced electron-transferring flavoprotein + CO2 (R02488, EC 1.3.8.6). Catalysed by glutaryl-CoA dehydrogenase: EXE58_13770.
  Crotonoyl-CoA => (S)-3-Hydroxybutanoyl-CoA. (S)-3-Hydroxybutanoyl-CoA <=> Crotonoyl-CoA + H2O (R03026, EC 4.2.1.17). Catalysed by enoyl-CoA hydratase: EXE58_13570, EXE58_14495; 3-hydroxyacyl-CoA dehydrogenase / enoyl-CoA hydratase / 3-hydroxybutyryl-CoA epimerase: EXE58_08930.
  (S)-3-Hydroxybutanoyl-CoA => Acetoacetyl-CoA. (S)-3-Hydroxybutanoyl-CoA + NADP+ <=> Acetoacetyl-CoA + NADPH + H+ (R01976, EC 1.1.1.157). Catalysed by 3-hydroxybutyryl-CoA dehydrogenase: EXE58_13760, EXE58_14315, EXE58_14320.
  Acetoacetyl-CoA => Acetyl-CoA. 2 Acetyl-CoA <=> CoA + Acetoacetyl-CoA (R00238, EC 2.3.1.16, 2.3.1.9). Catalysed by acetyl-CoA C-acetyltransferase: EXE58_01840, EXE58_08925, EXE58_11175, EXE58_14375, EXE58_16915; acetyl-CoA acyltransferase: EXE58_16885.
